# Staphylococcus aureus J01

Carbohydrate-active enzymes of this genome, by CAZy family (locus or protein name [GenBank protein]).
Taxonomy ID: 1280
Lineage: cellular organisms; Bacteria; Bacillati; Bacillota; Bacilli; Caryophanales; Staphylococcaceae; Staphylococcus
Glycoside Hydrolases (GH) in 16 proteins; GlycosylTransferases (GT) in 22 proteins; Polysaccharide Lyases (PL) in 1 proteins; Carbohydrate Esterases (CE) in 2 proteins; Carbohydrate-Binding Modules (CBM) in 6 proteins

GH1 (2): FF957_11995 (LacG) [QCV68853.1]; FF957_01305 [QCV66916.1]
GH13 (2): FF957_07840 [QCV68125.1]; FF957_02340 (TreC) [QCV67104.1]
GH32 (1): FF957_11140 [QCV68707.1]
GH73 (6): FF957_05065 [QCV67600.1]; FF957_09195 [QCV68383.1]; FF957_12590 [QCV69475.1]; FF957_14945 [QCV69521.1]; FF957_10035 [QCV68502.1]; FF957_14460 [QCV69309.1]
GH170 (1): FF957_00920 [QCV69387.1]
GHnc (4): FF957_07480 [QCV68056.1]; FF957_11460 (SceD) [QCV68762.1]; FF957_10755 [QCV68638.1]; FF957_14030 (IsaA) [QCV69228.1]
GT2 (5): FF957_03695 [QCV67339.1]; FF957_14000 [QCV69223.1]; FF957_03370 [QCV67277.1]; FF957_14570 (PgaC) [QCV69331.1]; FF957_01265 [QCV66909.1]
GT4 (8): FF957_02925 [QCV67197.1]; FF957_07245 (BshA) [QCV68011.1]; FF957_04970 [QCV67581.1]; FF957_14480 (GtfA) [QCV69313.1]; FF957_02920 [QCV67196.1]; FF957_00605 [QCV66795.1]; FF957_00755 [QCV66819.1]; FF957_00770 [QCV66822.1]
GT8 (1): FF957_14475 (GtfB) [QCV69312.1]
GT26 (1): FF957_03350 [QCV67273.1]
GT28 (2): FF957_07040 [QCV67971.1]; FF957_04855 [QCV67564.1]
GT51 (3): FF957_07205 [QCV68003.1]; FF957_09980 [QCV68492.1]; FF957_08945 [QCV68336.1]
GT119 (2): FF957_05380 [QCV67662.1]; FF957_11390 [QCV68749.1]
PL8 (1): FF957_12065 (HysA) [QCV68866.1]
CE4 (1): FF957_14580 (IcaB) [QCV69333.1]
CE9 (1): FF957_03680 (NagA) [QCV67336.1]
CBM50 (4): FF957_03980 [QCV67395.1]; FF957_06080 [QCV67794.1]; FF957_07365 (EbpS) [QCV68034.1]; FF957_00500 (SpA) [QCV66774.1]
CBM50+CBM50 (1): FF957_03495 [QCV67302.1]
CBM50+CBM50+CBM50 (1): FF957_02285 (AaA) [QCV67094.1]